Coenzyme metabolism > prenylquinone biosynthesis
Salvia bowleyana, MapMan bin assignment (PLAZA 5.0)

Identifier: 7.8
Parent bin: Coenzyme metabolism
Child terms with annotated genes: Coenzyme metabolism > prenylquinone biosynthesis > 4-hydroxybenzoate biosynthesis (4); Coenzyme metabolism > prenylquinone biosynthesis > solanesyl diphosphate synthase activities (3); Coenzyme metabolism > prenylquinone biosynthesis > ubiquinone biosynthesis (6); Coenzyme metabolism > prenylquinone biosynthesis > plastoquinone biosynthesis (3); Coenzyme metabolism > prenylquinone biosynthesis > accessory protein activities (7)

Coenzyme metabolism > prenylquinone biosynthesis > 4-hydroxybenzoate biosynthesis (4):
- SalBow6G4577
- SalBow7G0186
- SalBow6G5384
- SalBow1G2391

Coenzyme metabolism > prenylquinone biosynthesis > solanesyl diphosphate synthase activities (3):
- SalBow7G0098
- SalBow7G0347
- SalBow8G0683

Coenzyme metabolism > prenylquinone biosynthesis > ubiquinone biosynthesis (6):
SalBow1G2569 SalBow1G6149 SalBow2G0189 SalBow4G0136 SalBow4G0166 SalBow7G3596

Coenzyme metabolism > prenylquinone biosynthesis > plastoquinone biosynthesis (3):
SalBow4G0512 SalBow4G1706 SalBow6G5603

Coenzyme metabolism > prenylquinone biosynthesis > accessory protein activities (7):
- SalBow4G1206
- SalBow2G2941
- SalBow6G3747
- SalBow4G1755
- SalBow4G1336
- SalBow4G1060
- SalBow4G2688
